Pathway: Cyanoamino acid metabolism - Sorangium cellulosum So0157-2
KEGG pathway scu00460
Organism: Sorangium cellulosum So0157-2 (Prokaryotes > Bacteria > Myxococcota > Sorangium)
Genes are placed on KEGG's reference pathway by orthology. The organism may not use every step.
Class: Metabolism > Metabolism of other amino acids

## Reactions
- alpha-Aminopropiononitrile => Alanine. alpha-Aminopropiononitrile + 2 H2O <=> Alanine + Ammonia (R03542, EC 3.5.5.1). Catalysed by nitrilase: SCE1572_51170, SCE1572_09890.
- gamma-Amino-gamma-cyanobutanoate => Glutamate. gamma-Amino-gamma-cyanobutanoate + 2 H2O <=> Glutamate + Ammonia (R01887, EC 3.5.5.1). Catalysed by nitrilase: SCE1572_51170, SCE1572_09890.
- L-Asparagine => L-Aspartate. L-Asparagine + H2O <=> L-Aspartate + Ammonia (R00485, EC 3.5.1.1). Catalysed by L-asparaginase: SCE1572_20440; L-asparaginase / beta-aspartyl-peptidase: SCE1572_22660, SCE1572_18375.
- 3-Cyano-L-alanine => gamma-Glutamyl-beta-cyanoalanine. 3-Cyano-L-alanine + L-Glutamate <=> gamma-Glutamyl-beta-cyanoalanine + H2O (R03970, EC 2.3.2.2). Catalysed by gamma-glutamyltranspeptidase / glutathione hydrolase: SCE1572_48375, SCE1572_48815, SCE1572_49580.
- 3-Aminopropiononitrile => gamma-Glutamyl-beta-aminopropiononitrile. 3-Aminopropiononitrile + L-Glutamate <=> gamma-Glutamyl-beta-aminopropiononitrile + H2O (R03971, EC 2.3.2.2). Catalysed by gamma-glutamyltranspeptidase / glutathione hydrolase: SCE1572_48375, SCE1572_48815, SCE1572_49580.
- Dhurrin => (S)-4-Hydroxymandelonitrile. Dhurrin + H2O <=> (S)-4-Hydroxymandelonitrile + beta-D-Glucose (R10035, EC 3.2.1.21). Catalysed by beta-glucosidase: SCE1572_13310, SCE1572_15600, SCE1572_31615, SCE1572_43480, SCE1572_40565; beta-glucosidase: SCE1572_20985, SCE1572_25345, SCE1572_44285, SCE1572_25980, SCE1572_31960.
- Glycine <=> L-Serine. 5,10-Methylenetetrahydrofolate + Glycine + H2O <=> Tetrahydrofolate + L-Serine (R00945, EC 2.1.2.1). Catalysed by glycine hydroxymethyltransferase: SCE1572_39085.
- Prunasin => Mandelonitrile. Prunasin + H2O <=> Mandelonitrile + D-Glucose (R02558, EC 3.2.1.21). Catalysed by beta-glucosidase: SCE1572_13310, SCE1572_15600, SCE1572_31615, SCE1572_43480, SCE1572_40565; beta-glucosidase: SCE1572_20985, SCE1572_25345, SCE1572_44285, SCE1572_25980, SCE1572_31960.
- Amygdalin => Prunasin. Prunasin + D-Glucose <=> Amygdalin + H2O (R02985, EC 3.2.1.21). Catalysed by beta-glucosidase: SCE1572_13310, SCE1572_15600, SCE1572_31615, SCE1572_43480, SCE1572_40565; beta-glucosidase: SCE1572_20985, SCE1572_25345, SCE1572_44285, SCE1572_25980, SCE1572_31960.
- Lotaustralin => (2R)-2-Hydroxy-2-methylbutanenitrile. Lotaustralin + H2O <=> (2R)-2-Hydroxy-2-methylbutanenitrile + beta-D-Glucose (R10039, EC 3.2.1.21). Catalysed by beta-glucosidase: SCE1572_13310, SCE1572_15600, SCE1572_31615, SCE1572_43480, SCE1572_40565; beta-glucosidase: SCE1572_20985, SCE1572_25345, SCE1572_44285, SCE1572_25980, SCE1572_31960.
- Linamarin => Acetone cyanohydrin. Linamarin + H2O <=> Acetone cyanohydrin + beta-D-Glucose (R10040, EC 3.2.1.21). Catalysed by beta-glucosidase: SCE1572_13310, SCE1572_15600, SCE1572_31615, SCE1572_43480, SCE1572_40565; beta-glucosidase: SCE1572_20985, SCE1572_25345, SCE1572_44285, SCE1572_25980, SCE1572_31960.
